One subsystem of EMBL GEMs Hydrogenophaga palleronii NBRC 102513, a genome-scale metabolic model of Hydrogenophaga palleronii NBRC 102513: 5 reactions and 6 genes.
The model file names no subsystems; reactions are grouped by the subsystem or pathway that their identifiers have in BiGG, VMH, KEGG or MetaCyc, so a group may be only a fragment of its pathway.

1. Lacaldehyde reductase (R-propane-1,2-diol forming), EC 1.1.1.77
   H+ + D-Lactaldehyde + NADH <-> (R)-Propane-1,2-diol + NAD+  (cytosol)

2. Methylglyoxal synthase, EC 4.2.3.3
   Dihydroxyacetone phosphate -> Methylglyoxal + Phosphate  (cytosol)
   Genes: WP_066272758.1 (can also be spontaneous)

3. Aldose reductase (methylglyoxal), EC 1.1.1.-
   H+ + Methylglyoxal + NADPH -> Acetol + NADP+  (cytosol)
   Genes: WP_066269708.1

4. Lactoylglutathione lyase, EC 4.4.1.5
   Reduced glutathione + Methylglyoxal -> (R)-S-Lactoylglutathione  (cytosol)
   Genes: WP_066265663.1 or WP_066269613.1

5. Hydroxyacylglutathione hydrolase, EC 3.1.2.6
   H2O + (R)-S-Lactoylglutathione -> Reduced glutathione + H+ + D-Lactate  (cytosol)
   Genes: WP_066265661.1 or WP_066267958.1

Subsystem: Methylglyoxal Metabolism